L-arginine degradation via AST pathway in Janthinobacterium svalbardense

Class: Amino-acid degradation. Proteins placed by automatic annotation (unreviewed entries).

Sub-pathway: L-glutamate and succinate from L-arginine
Step 2 of 5: N-succinylarginine dihydrolase (EC 3.5.3.23). Genes: astB (CNX70_27480, A0A290X2W1)
  N(2)-succinyl-L-arginine + 2 H2O + 2 H(+) = N(2)-succinyl-L-ornithine + 2 NH4(+) + CO2 [RHEA:19533]
Step 4 of 5: succinylglutamate-semialdehyde dehydrogenase (EC 1.2.1.71). Genes: astD (CNX70_27485, A0A290X2V9)
  N-succinyl-L-glutamate 5-semialdehyde + NAD(+) + H2O = N-succinyl-L-glutamate + NADH + 2 H(+) [RHEA:10812]
Step 5 of 5: succinylglutamate desuccinylase (EC 3.5.1.96). Genes: astE (CNX70_27470, A0A290X2W5)
  N-succinyl-L-glutamate + H2O = L-glutamate + succinate [RHEA:15169]
